Protein biosynthesis > organelle machinery > mitochondrial ribosome > large ribosomal subunit proteome > component mtRPL10 or psRPL10
Aegilops tauschii, MapMan bin assignment (PLAZA 5.0)

Identifier: 17.7.1.1.10
Parent bin: Protein biosynthesis > organelle machinery > mitochondrial ribosome > large ribosomal subunit proteome

Genes assigned to this bin (2):
- AET1Gv20143500
- AET4Gv20514000
